# Taurine and hypotaurine metabolism - Helicobacter hepaticus
KEGG pathway hhe00430
Organism: Helicobacter hepaticus (Prokaryotes > Bacteria > Campylobacterota > Helicobacter)
Projected from a reference pathway through KEGG orthologs, so not all of it need apply to this organism.
Class: Metabolism > Metabolism of other amino acids

## Phosphate acetyltransferase-acetate kinase pathway, acetyl-CoA => acetate (module M00579, complete in this genome)
1) Acetyl-CoA <=> Acetyl phosphate. Acetyl-CoA + Orthophosphate <=> CoA + Acetyl phosphate (R00230, EC 2.3.1.8). Catalysed by phosphate acetyltransferase: pta (HH_1309).
2) Acetyl phosphate <=> Acetate. ATP + Acetate <=> ADP + Acetyl phosphate (R00315, EC 2.7.2.1). Catalysed by acetate kinase: ackA (HH_1308).

## Modules complete in this genome
* Phosphate acetyltransferase-acetate kinase pathway, acetyl-CoA => acetate (M00579)
